Glycolysis/gluconeogenesis in Paenibacillus antibioticophila GD11
Subsystem of AGORA2 Paenibacillus antibioticophila GD11, a genome-scale metabolic model of Paenibacillus antibioticophila GD11, version 2.01. It holds 30 reactions and 39 genes.
Reactions are grouped by the subsystem they have in other AGORA2 strains.

- H2O + Salicin 6-phosphate => 2-(Hydroxymethyl)phenol + D-Glucose 6-phosphate in the cytoplasm. 6-phospho-beta-glucosidase (EC 3.2.1.86), encoded by TX85_RS04395 or TX85_RS04450 or TX85_RS03685 or TX85_RS22055 or TX85_RS04255 or TX85_RS16390 or TX85_RS04545. MetaNetX MNXR68225.
- D-Glucose 6-phosphate <=> beta-D-glucose 6-phosphate in the cytoplasm. alpha-D-Glucose 6-phosphate ketol-isomerase (EC 5.3.1.9), encoded by TX85_RS02175. MetaNetX MNXR69084.
- beta-D-glucose 6-phosphate <=> D-Fructose 6-phosphate in the cytoplasm. beta-D-Glucose 6-phosphate ketol-isomerase (EC 5.3.1.9), encoded by TX85_RS02175. MetaNetX MNXR82946.
- ATP + D-Fructose 6-phosphate => ADP + D-Fructose 1,6-bisphosphate + H+ in the cytoplasm. Phosphofructokinase (EC 2.7.1.11), encoded by TX85_RS03910. MetaNetX MNXR102507.
- D-Fructose 1,6-bisphosphate <=> Dihydroxyacetone phosphate + Glyceraldehyde 3-phosphate in the cytoplasm. Fructose-Bisphosphate Aldolase (EC 4.1.2.13), encoded by TX85_RS25095. Rhea 14732; KEGG R01068; MetaNetX MNXR99459.
- Dihydroxyacetone phosphate <=> Glyceraldehyde 3-phosphate in the cytoplasm. Triose-Phosphate Isomerase (EC 5.3.1.1), encoded by TX85_RS16650. KEGG R01015; MetaNetX MNXR104918.
- Glyceraldehyde 3-phosphate + NAD+ + phosphate <=> 3-Phospho-D-glyceroyl phosphate + H+ + NADH in the cytoplasm. Glyceraldehyde-3-Phosphate Dehydrogenase (EC 1.2.1.12, 1.2.1.59), encoded by TX85_RS16660. Rhea 10303; KEGG R01061; MetaNetX MNXR100040.
- 3-Phospho-D-glycerate + ATP <=> 3-Phospho-D-glyceroyl phosphate + ADP in the cytoplasm. Phosphoglycerate Kinase (EC 2.7.2.3), encoded by TX85_RS16655. Rhea 14804; KEGG R01512; MetaNetX MNXR102538.
- D-Fructose 1,6-bisphosphate + H2O => D-Fructose 6-phosphate + phosphate in the cytoplasm. Fructose-Bisphosphatase (EC 3.1.3.11), encoded by TX85_RS05525. MetaNetX MNXR99465.
- D-Glucose 6-phosphate <=> D-Fructose 6-phosphate in the cytoplasm. Glucose-6-Phosphate Isomerase (EC 5.3.1.9), encoded by TX85_RS02175. MetaNetX MNXR102535.
- beta D-Glucose 1-phosphate <=> beta-D-glucose 6-phosphate in the cytoplasm. phosphoglucomutase (EC 5.4.2.2), encoded by TX85_RS14095 or TX85_RS15160 or TX85_RS14785. MetaNetX MNXR6562.
- H2O + Salicin 6-phosphate => 2-(Hydroxymethyl)phenol + beta-D-glucose 6-phosphate in the cytoplasm. Salicin 6 phosphate glucohydrolase (EC 3.2.1.86), encoded by TX85_RS04450 or TX85_RS04395 or TX85_RS04255 or TX85_RS16390 or TX85_RS04545 or TX85_RS03685 or TX85_RS22055. MetaNetX MNXR54928.
- Arbutin 6-phosphate + H2O => D-Glucose 6-phosphate + Hydroquinone in the cytoplasm. Arbutin 6-phosphate glucohydrolase (EC 3.2.1.86), encoded by TX85_RS04395 or TX85_RS04450 or TX85_RS03685 or TX85_RS22055 or TX85_RS04545 or TX85_RS04255 or TX85_RS16390. MetaNetX MNXR80352.
- Arbutin 6-phosphate + H2O => beta-D-glucose 6-phosphate + Hydroquinone in the cytoplasm. Arbutin 6-phosphate glucohydrolase (EC 3.2.1.86), encoded by TX85_RS03685 or TX85_RS22055 or TX85_RS04545 or TX85_RS04255 or TX85_RS16390 or TX85_RS04395 or TX85_RS04450. MetaNetX MNXR79708.
- Ethanol + NAD+ <=> Acetaldehyde + H+ + NADH in the cytoplasm. alcohol dehydrogenase (ethanol) (EC 1.1.1.1, 1.1.1.71), encoded by TX85_RS03575 or TX85_RS01915 or TX85_RS19810 or TX85_RS10915 or TX85_RS20075 or TX85_RS05035. Rhea 25293; KEGG R00754; MetaNetX MNXR95725.
- Acetaldehyde + H2O + NAD+ => Acetate + 2 H+ + NADH in the cytoplasm. Aldehyde Dehydrogenase (Acetaldehyde, NAD) (EC 1.2.1.3, 1.2.1.5), encoded by TX85_RS15850. Rhea 25297; KEGG R00710; MetaNetX MNXR95749.
- Acetate + ATP + CoA => Acetyl-CoA + AMP + Diphosphate in the cytoplasm. Acetyl Coenzyme A Synthetase (EC 6.2.1.1), encoded by TX85_RS11270. Rhea 23179; KEGG R00235; MetaNetX MNXR95413.
- S-Acetyldihydrolipoamide + CoA <=> Acetyl-CoA + dihydrolipoamide in the cytoplasm. pyruvate dehydrogenase (dihydrolipoamide) reversible (EC 2.3.1.12), encoded by TX85_RS08920. MetaNetX MNXR55828.
- dihydrolipoamide + NAD+ => H+ + lipoamide + NADH in the cytoplasm. pyruvate dehydrogenase (dihydrolipoamide dehydrogenase) (EC 1.8.1.4), encoded by TX85_RS10630 or TX85_RS08915. MetaNetX MNXR55548.
- 6-Phospho-beta-D-glucosyl-(1,4)-D-glucose + H2O => D-Glucose 6-phosphate + D-glucose in the cytoplasm. 6-phospho-beta-glucosidase (EC 3.2.1.86), encoded by TX85_RS04450 or TX85_RS04395 or TX85_RS04545 or TX85_RS04255 or TX85_RS16390 or TX85_RS22055 or TX85_RS03685. MetaNetX MNXR93692.
- ATP + D-glucose => ADP + D-Glucose 6-phosphate + H+ in the cytoplasm. Hexokinase (D-Glucose:ATP) (EC 2.7.1.1, 2.7.1.2), encoded by TX85_RS11450 or TX85_RS16760. Rhea 17828; KEGG R00299; MetaNetX MNXR100612.
- D-Glycerate 2-phosphate <=> H2O + Phosphoenolpyruvate in the cytoplasm. Enolase (EC 4.2.1.11), encoded by TX85_RS16640. Rhea 10167; KEGG R00658; MetaNetX MNXR97932.
- ADP + H+ + Phosphoenolpyruvate => ATP + Pyruvate in the cytoplasm. Pyruvate Kinase (EC 2.7.1.40), encoded by TX85_RS03325 or TX85_RS05080 or TX85_RS15855. Rhea 18160; KEGG R00200; MetaNetX MNXR103371.
- L-lactate + NAD+ <=> H+ + NADH + Pyruvate in the cytoplasm. L-Lactate Dehydrogenase (EC 1.1.1.27), encoded by TX85_RS20665 or TX85_RS08730. Rhea 23447; KEGG R00703; MetaNetX MNXR101040.
- ATP + D-Fructose 1-phosphate => ADP + D-Fructose 1,6-bisphosphate + H+ in the cytoplasm. fructose-1-phosphate kinase (EC 2.7.1.56), encoded by unknown gene and TX85_RS03495. MetaNetX MNXR2301.
- ATP + D-Glucose 1-phosphate + H+ => ADP alpha-D-glucoside(2-) + Diphosphate in the cytoplasm. glucose-1-phosphate adenylyltransferase (EC 2.7.7.27), encoded by TX85_RS08800 and unknown gene. MetaNetX MNXR33815.
- ATP + beta D-glucose => ADP + beta-D-glucose 6-phosphate + H+ in the cytoplasm. ATPD-glucose 6-phosphotransferase (EC 2.7.1.1), encoded by TX85_RS11450 or TX85_RS16760. MetaNetX MNXR5673.
- ATP + D-Tagatose 6-phosphate => ADP + H+ + D-Tagatose 1,6-biphosphate in the cytoplasm. Phosphofructokinase (EC 2.7.1.11), encoded by (TX85_RS03495 and unknown gene) or TX85_RS03910. MetaNetX MNXR4173.
- D-Glycerate 2-phosphate <=> 3-Phospho-D-glycerate in the cytoplasm. Phosphoglycerate Mutase (EC 5.4.2.1, 5.4.2.11, 5.4.2.12), encoded by TX85_RS16645. Rhea 15904; KEGG R01518; MetaNetX MNXR102547.
- D-Glyceraldehyde + H2O + NAD+ <=> D-glycerate + 2 H+ + NADH in the cytoplasm. D-Glyceraldehyde:NAD+ Oxidoreductase Ec:1.2.1.3, encoded by TX85_RS15850. MetaNetX MNXR2740.